Organism: Bartonella henselae. Proteins placed by automatic annotation (unreviewed entries).

Sub-pathway: isocitrate from oxaloacetate
Step 1 of 2: citrate synthase (unknown stereospecificity) (EC 2.3.3.16); citrate (Si)-synthase (EC 2.3.3.1). Genes: gltA (G8HV32)
  oxaloacetate + acetyl-CoA + H2O = citrate + CoA + H(+) [RHEA:16845]

Not placed at a step:
Other members. Genes: gltA (A4L7A2), V9PVM9

Pathway: tricarboxylic acid cycle (carbohydrate metabolism) in Bartonella henselae.
